Protein glycosylation in Phytohabitans rumicis

Class: Protein modification. Proteins placed by automatic annotation (unreviewed entries).

Other members. Genes: Prum_048320 (A0A6V8L6L1)
